Lipoprotein biosynthesis (diacylglyceryl transfer) in Vagococcus lutrae LBD1

Class: Protein modification. Proteins placed by automatic annotation (unreviewed entries).

Member: phosphatidylglycerol--prolipoprotein diacylglyceryl transferase (EC 2.5.1.145). Genes: lgt (T233_00343, V6Q656)
  L-cysteinyl-[prolipoprotein] + a 1,2-diacyl-sn-glycero-3-phospho-(1'-sn-glycerol) = an S-1,2-diacyl-sn-glyceryl-L-cysteinyl-[prolipoprotein] + sn-glycerol 1-phosphate + H(+) [RHEA:56712]
